# Glutathione metabolism - Alloyangia pacifica
KEGG pathway ypac00480
Organism: Alloyangia pacifica (Prokaryotes > Bacteria > Alphaproteobacteria > Alloyangia)
Genes are placed on KEGG's reference pathway by orthology. The organism may not use every step.
Only part of this genome's gene assignments is listed here.
Class: Metabolism > Metabolism of other amino acids

Glutathione biosynthesis, glutamate => glutathione (module M00118, complete in this genome):
1) L-Glutamate => gamma-L-Glutamyl-L-cysteine. ATP + L-Glutamate + L-Cysteine <=> ADP + Orthophosphate + gamma-L-Glutamyl-L-cysteine (R00894, EC 6.3.2.2). Catalysed by glutamate---cysteine ligase: CEW88_10905.
2) gamma-L-Glutamyl-L-cysteine => Glutathione. ATP + gamma-L-Glutamyl-L-cysteine + Glycine <=> ADP + Orthophosphate + Glutathione (R00497, EC 6.3.2.3). Catalysed by glutathione synthase: CEW88_11825.

Further reactions:
* 5-Oxoproline => L-Glutamate. ATP + 5-Oxoproline + 2 H2O <=> ADP + Orthophosphate + L-Glutamate (R00251, EC 3.5.2.9). Catalysed by 5-oxoprolinase (ATP-hydrolysing) subunit A: CEW88_10165; 5-oxoprolinase (ATP-hydrolysing) subunit C: CEW88_10170.
* NADPH + Glutathione disulfide => NADP+ + Glutathione. 2 Glutathione + NADP+ <=> Glutathione disulfide + NADPH + H+ (R00115, EC 1.8.1.7). Catalysed by glutathione reductase (NADPH): CEW88_09790.
* Glutathione => Glutathione disulfide. Hydrogen peroxide + 2 Glutathione <=> Glutathione disulfide + 2 H2O (R00274, EC 1.11.1.9). Catalysed by glutathione peroxidase: CEW88_05605.
* Glutathione => Cys-Gly + L-Glutamate. Glutathione + H2O <=> Cys-Gly + L-Glutamate (R00494, EC 3.4.19.13). Catalysed by gamma-glutamyltranspeptidase / glutathione hydrolase: ggt (CEW88_09975), CEW88_14040, CEW88_15260.
* Cys-Gly => Glycine + L-Cysteine. Cys-Gly + H2O <=> L-Cysteine + Glycine (R00899, EC 3.4.11.1, 3.4.11.2). Catalysed by leucyl aminopeptidase: CEW88_01770, CEW88_06350; aminopeptidase N: CEW88_05835.
* Glutathione + L-Amino acid => (5-L-Glutamyl)-L-amino acid + Cys-Gly. Glutathione + L-Amino acid <=> Cys-Gly + (5-L-Glutamyl)-L-amino acid (R01262, EC 2.3.2.2). Catalysed by gamma-glutamyltranspeptidase / glutathione hydrolase: ggt, CEW88_14040, CEW88_15260.
* RX + Glutathione => R-S-Glutathione. RX + Glutathione <=> Halide + R-S-Glutathione (R03522, EC 2.5.1.18). Catalysed by glutathione S-transferase: CEW88_08405, CEW88_09170, CEW88_09495, CEW88_11065, CEW88_12560, CEW88_14590, CEW88_16335, CEW88_16405.
* R-S-Glutathione => R-S-Cysteinylglycine + L-Glutamate. R-S-Glutathione + H2O <=> R-S-Cysteinylglycine + L-Glutamate (R03916, EC 2.3.2.2). Catalysed by gamma-glutamyltranspeptidase / glutathione hydrolase: ggt, CEW88_14040, CEW88_15260.
* R-S-Cysteinylglycine => S-Substituted L-cysteine + Glycine. R-S-Cysteinylglycine + H2O <=> S-Substituted L-cysteine + Glycine (R04951, EC 3.4.11.1, 3.4.11.2). Catalysed by leucyl aminopeptidase: CEW88_01770, CEW88_06350; aminopeptidase N: CEW88_05835.
* Glutathione <=> Cys-Gly + 5-Oxoproline (R11861, EC 4.3.2.7). Catalysed by glutathione-specific gamma-glutamylcyclotransferase: CEW88_01965, CEW88_10960.
* Glutathione => Glutathione disulfide. 2 Glutathione + ROOH <=> Glutathione disulfide + H2O + ROH (R12578, EC 1.11.1.27). Catalysed by glutaredoxin/glutathione-dependent peroxiredoxin: CEW88_02075.
* NADP+ => NADPH. Isocitrate + NADP+ <=> 2-Oxoglutarate + CO2 + NADPH + H+ (R00267, EC 1.1.1.42). Catalysed by isocitrate dehydrogenase: CEW88_07190, CEW88_20895.
* NADP+ => NADPH. 6-Phospho-D-gluconate + NADP+ <=> D-Ribulose 5-phosphate + CO2 + NADPH + H+ (R01528, EC 1.1.1.44). Catalysed by 6-phosphogluconate dehydrogenase: CEW88_04255.
* NADP+ => NADPH. beta-D-Glucose 6-phosphate + NADP+ <=> D-Glucono-1,5-lactone 6-phosphate + NADPH + H+ (R02736, EC 1.1.1.363, 1.1.1.49). Catalysed by glucose-6-phosphate 1-dehydrogenase: zwf (CEW88_06960).
* L-Ornithine => Putrescine. L-Ornithine <=> Putrescine + CO2 (R00670, EC 4.1.1.17). Catalysed by ornithine decarboxylase: CEW88_03205.

Modules complete in this genome:
* Glutathione biosynthesis, glutamate => glutathione (M00118)
